MapMan bin: Protein modification > cysteine disulfide formation > endoplasmic reticulum > protein disulfide isomerase (PDI-B)
Species: Glycine max
Database: MapMan bin assignment (MapMan store resource 533)
Identifier: 18.12.1.3
Parent bin: Protein modification > cysteine disulfide formation > endoplasmic reticulum

Genes assigned to this bin (1):
- LOC100791778 (protein disulfide-isomerase 5-2)
